NAD(+) biosynthesis in Sinobacterium caligoides

Class: Cofactor biosynthesis. Proteins placed by automatic annotation (unreviewed entries).

Sub-pathway: iminoaspartate from L-aspartate (oxidase route)
Step 1 of 1: L-aspartate oxidase (EC 1.4.3.16). Genes: EDC56_0238 (A0A3N2DZJ0)
  L-aspartate + O2 = iminosuccinate + H2O2 [RHEA:25876]

Sub-pathway: quinolinate from L-kynurenine
Step 2 of 3: kynureninase (EC 3.7.1.3). Genes: kynU (EDC56_2124, A0A3N2DPX6)
  L-kynurenine + H2O = anthranilate + L-alanine + H(+) [RHEA:16813]
  3-hydroxy-L-kynurenine + H2O = 3-hydroxyanthranilate + L-alanine + H(+) [RHEA:25143]
Step 3 of 3: 3-hydroxyanthranilate 3,4-dioxygenase (EC 1.13.11.6). Genes: nbaC (EDC56_2129, A0A3N2DPE1)
  3-hydroxyanthranilate + O2 = (2Z,4Z)-2-amino-3-carboxymuconate 6-semialdehyde [RHEA:17953]

Sub-pathway: nicotinate D-ribonucleotide from quinolinate
Step 1 of 1: nicotinate-nucleotide diphosphorylase (carboxylating) (EC 2.4.2.19). Genes: EDC56_0880 (A0A3N2DZS8)
  nicotinate beta-D-ribonucleotide + CO2 + diphosphate = quinolinate + 5-phospho-alpha-D-ribose 1-diphosphate + 2 H(+) [RHEA:12733]

Sub-pathway: deamido-NAD(+) from nicotinate D-ribonucleotide
Step 1 of 1: nicotinate-nucleotide adenylyltransferase (EC 2.7.7.18). Genes: nadD (EDC56_1814, A0A3N2DNJ3)
  nicotinate beta-D-ribonucleotide + ATP + H(+) = deamido-NAD(+) + diphosphate [RHEA:22860]

Sub-pathway: NAD(+) from deamido-NAD(+) (ammonia route)
Step 1 of 1: NAD(+) synthase (EC 6.3.1.5). Genes: nadE (EDC56_0380, A0A3N2DYK1)
  deamido-NAD(+) + NH4(+) + ATP = AMP + diphosphate + NAD(+) + H(+) [RHEA:21188]

Not placed at a step:
Other members. Genes: EDC56_3484 (A0A3N2DGF5)
